A KEGG organism pathway
Organism: Pseudomonas rhizosphaerae (Prokaryotes > Bacteria > other Gammaproteobacteria > Pseudomonas)
Derived from the reference map by orthology, which does not show that the pathway is active here.

Interactions and regulation (reference wiring, genes placed by orthology):
  LT40_20050 [fruB] activates LT40_20060 [fruA] by phosphorylation.
  LT40_20055 [fruK] is linked to beta-D-Fructose 1,6-bisphosphate (relation type not given).
  LT40_15515 [ptsP] activates LT40_03810 [ptsO] by phosphorylation.
  LT40_03810 [ptsO] activates LT40_03820 [ptsN] by phosphorylation.
  Nitrogen is linked to LT40_03820 [ptsN] (relation type not given).

Genes:
  LT40_20050: PTS fructose transporter subunit IIA [K23993; EC 2.7.3.9, 2.7.1.202]
  LT40_20060: FruA [K02770; EC 2.7.1.202]
  LT40_20055: 1-phosphofructokinase [K00882; EC 2.7.1.56]
  LT40_15515: phosphoenolpyruvate-protein phosphotransferase [K08484; EC 2.7.3.9]
  LT40_03810: phosphocarrier protein HPr [K08485]
  LT40_03820: PTS fructose transporter subunit IIA [K02806; EC 2.7.1.-]

This pathway is Phosphotransferase system (PTS) - Pseudomonas rhizosphaerae.
KEGG pathway prh02060
Class: Environmental Information Processing > Membrane transport
